EMBL GEMs Photobacterium aquae CGMCC 1 12159: Citric Acid Cycle
Organism: Photobacterium aquae CGMCC 1 12159
12 reactions and 19 genes.
The model file names no subsystems; reactions are grouped by the subsystem or pathway that their identifiers have in BiGG, VMH, KEGG or MetaCyc, so a group may be only a fragment of its pathway.

1. Fumarate reductase (FRD2)
   Fumarate + Menaquinol 8 → Menaquinone 8 + Succinate  (cytosol)
   Genes: WP_047878365.1 and WP_047878366.1 and WP_047878367.1 and WP_047878368.1

2. Succinyl-CoA synthetase (ADP-forming) (SUCOAS), EC 6.2.1.5
   ATP + CoA + Succinate ⇌ ADP + Phosphate + Succinyl-CoA  (cytosol)
   Genes: WP_047877330.1 and WP_047877331.1

3. Fumarate reductase (FRD3), EC 1.3.99.1
   2-Demethylmenaquinol 8 + Fumarate → 2-Demethylmenaquinone 8 + Succinate  (cytosol)
   Genes: WP_047878365.1 and WP_047878366.1 and WP_047878367.1 and WP_047878368.1

4. Fumarase (FUM), EC 4.2.1.2
   Fumarate + H2O ⇌ L-Malate  (cytosol)
   Genes: WP_047878282.1 or WP_047879429.1

5. Malate dehydrogenase (MDH), EC 1.1.1.37
   L-Malate + NAD+ ⇌ H+ + NADH + Oxaloacetate  (cytosol)
   Genes: WP_047880952.1

6. Citrate synthase (CS), EC 2.3.3.3
   Acetyl-CoA + H2O + Oxaloacetate → Citrate + CoA + H+  (cytosol)
   Genes: WP_047877338.1

7. Aconitase (ACONT), EC 4.2.1.3
   Citrate ⇌ Isocitrate  (cytosol)
   Genes: WP_047878615.1

8. Aconitase (half-reaction B, Isocitrate hydro-lyase) (ACONTb), EC 4.2.1.3
   Cis-Aconitate + H2O ⇌ Isocitrate  (cytosol)
   Genes: WP_047878615.1

9. Isocitrate dehydrogenase (NADP) (ICDHyr), EC 1.1.1.42
   Isocitrate + NADP+ ⇌ 2-Oxoglutarate + CO2 + NADPH  (cytosol)
   Genes: WP_047879403.1

10. 2-Oxogluterate dehydrogenase (AKGDH), EC 2.3.1.61
   2-Oxoglutarate + CoA + NAD+ → CO2 + NADH + Succinyl-CoA  (cytosol)
   Genes: WP_047877332.1 and WP_047877333.1 and WP_047878612.1

11. Aconitase (half-reaction A, Citrate hydro-lyase) (ACONTa), EC 4.2.1.3
   Citrate ⇌ Cis-Aconitate + H2O  (cytosol)
   Genes: WP_047878615.1

12. Succinate dehydrogenase (SUCD1), EC 1.3.5.1
   FADH2 + Fumarate → FAD + Succinate  (cytosol)
   Genes: WP_047877334.1 and WP_047877335.1 and WP_047877336.1 and WP_047877337.1

Genes: WP_047878615.1, WP_047877332.1, WP_047877333.1, WP_047878612.1, WP_047877338.1, WP_047878365.1, WP_047878366.1, WP_047878367.1, WP_047878368.1, WP_047878282.1, WP_047879429.1, WP_047879403.1, WP_047880952.1, WP_047877334.1, WP_047877335.1, WP_047877336.1, WP_047877337.1, WP_047877330.1, WP_047877331.1